Carbohydrate-active enzymes of one genome, by CAZy family (locus or protein name [GenBank protein]).
Glycoside Hydrolases (GH) in 70 proteins; GlycosylTransferases (GT) in 41 proteins; Polysaccharide Lyases (PL) in 2 proteins; Carbohydrate Esterases (CE) in 7 proteins; Carbohydrate-Binding Modules (CBM) in 16 proteins

GH2 (2): BRM78_03715 [AXM27597.1]; BRM78_14255 [AXM30599.1]
GH3 (6): BRM78_02655 [AXM27458.1]; BRM78_01150 [AXM27253.1]; BRM78_14260 [AXM29103.1]; BRM78_13840 [AXM29036.1]; BRM78_12135 [AXM30566.1]; BRM78_12100 [AXM30563.1]
GH5 (3): BRM78_21935 [AXM30172.1]; BRM78_21925 [AXM30171.1]; BRM78_21915 [AXM30170.1]
GH5+CBM2 (1): BRM78_03240 [AXM30416.1]
GH5+CBM63 (1): BRM78_03140 [AXM27517.1]
GH6 (1): BRM78_03145 [AXM27518.1]
GH10 (1): BRM78_01120 [AXM27249.1]
GH12 (2): BRM78_17820 [AXM29597.1]; BRM78_17810 [AXM30659.1]
GH13 (4): BRM78_17705 [AXM29582.1]; BRM78_22340 (TreS) [AXM30222.1]; BRM78_22920 (TreY) [AXM30308.1]; BRM78_22335 [AXM30221.1]
GH15 (2): BRM78_15040 [AXM29220.1]; BRM78_20960 [AXM30048.1]
GH18 (1): BRM78_14240 [AXM29102.1]
GH23 (2): BRM78_10035 [AXM28496.1]; BRM78_19175 [AXM30675.1]
GH23+CBM50 (2): BRM78_07215 [AXM28101.1]; BRM78_18060 [AXM29634.1]
GH28 (1): BRM78_10415 [AXM28548.1]
GH29 (1): BRM78_14235 [AXM29101.1]
GH29+CBMnc+CBM32 (1): BRM78_13990 [AXM29060.1]
GH30 (1): BRM78_05310 [AXM27824.1]
GH31 (1): BRM78_09145 [AXM30521.1]
GH33 (1): BRM78_14390 [AXM29122.1]
GH35 (4): BRM78_07930 (fragment) [AXM28199.1]; BRM78_07920 (fragment) [AXM28198.1]; BRM78_14350 [AXM29118.1]; BRM78_07935 (fragment) [AXM28200.1]
GH37 (1): BRM78_03185 (TreA) [AXM27523.1]
GH43 (3): BRM78_01090 [AXM27246.1]; BRM78_07970 [AXM28207.1]; BRM78_00550 [AXM27173.1]
GH43+CBM91 (1): BRM78_01155 [AXM30376.1]
GH51 (1): BRM78_16570 [AXM29417.1]
GH67 (1): BRM78_01170 [AXM27256.1]
GH73 (1): BRM78_11020 (FlgJ) [AXM28644.1]
GH77 (1): BRM78_22915 (MalQ) [AXM30307.1]
GH84 (1): BRM78_22260 [AXM30217.1]
GH89 (1): BRM78_03720 [AXM27598.1]
GH92 (1): BRM78_14340 [AXM29117.1]
GH94 (1): BRM78_21660 [AXM30721.1]
GH98+CBM35 (1): BRM78_04455 [AXM27702.1]
GH103 (2): BRM78_03535 (MltB) [AXM27571.1]; BRM78_21885 [AXM30167.1]
GH104 (2): BRM78_09025 (fragment) [AXM28349.1]; BRM78_09020 (fragment) [AXM28348.1]
GH115 (1): BRM78_21655 [AXM30139.1]
GH121 (1): BRM78_07965 [AXM28206.1]
GH125 (1): BRM78_14335 [AXM29116.1]
GH146 (1): BRM78_08005 [AXM28210.1]
GH186 (1): BRM78_22115 [AXM30195.1]
GHnc (3): BRM78_22835 [AXM30294.1]; BRM78_18810 (MltG) [AXM29725.1]; BRM78_03540 [AXM27572.1]
GT1 (1): BRM78_13090 (fragment) [AXM28926.1]
GT2 (10): BRM78_08685 [AXM28301.1]; BRM78_03280 [AXM27534.1]; BRM78_03760 (PgaC) [AXM27606.1]; BRM78_14100 [AXM29077.1]; BRM78_19985 [AXM29908.1]; BRM78_20990 [AXM30052.1]; BRM78_20275 [AXM29947.1]; BRM78_19370 [AXM29809.1]; BRM78_18930 [AXM29744.1]; BRM78_20765 [AXM30018.1]
GT2+GT2 (1): BRM78_10915 [AXM28623.1]
GT2+GTnc (1): BRM78_14510 [AXM29140.1]
GT4 (6): BRM78_08720 [AXM28306.1]; BRM78_07685 [AXM28171.1]; BRM78_08715 [AXM28305.1]; BRM78_05045 [AXM27784.1]; BRM78_19380 (fragment) [AXM29811.1]; BRM78_18590 [AXM29693.1]
GT5 (1): BRM78_22900 [AXM30304.1]
GT9 (1): BRM78_17935 [AXM29615.1]
GT19 (1): BRM78_13330 [AXM30586.1]
GT20 (1): BRM78_15045 (OtsA) [AXM29221.1]
GT25 (1): BRM78_02850 [AXM27482.1]
GT26 (1): BRM78_07710 [AXM30488.1]
GT28 (1): BRM78_04235 (MurG) [AXM27672.1]
GT30 (1): BRM78_18575 [AXM29690.1]
GT32 (1): BRM78_11450 [AXM28705.1]
GT41 (1): BRM78_05360 [AXM27832.1]
GT51 (3): BRM78_14505 (MrcB) [AXM29139.1]; BRM78_14105 [AXM29078.1]; BRM78_17385 [AXM29538.1]
GT70 (1): BRM78_07700 [AXM28174.1]
GT94 (1): BRM78_07690 [AXM28172.1]
GT119 (2): BRM78_04230 (FtsW) [AXM27671.1]; BRM78_03475 [AXM27564.1]
GT121 (2): BRM78_20280 [AXM29948.1]; BRM78_18585 [AXM29692.1]
GTnc (2): BRM78_03995 [AXM27632.1]; BRM78_18970 [AXM29749.1]
PL1 (1): BRM78_19170 [AXM29777.1]
PL4 (1): BRM78_17800 [AXM29596.1]
CE4 (1): BRM78_01465 (PuuE) [AXM27298.1]
CE4+GH153 (1): BRM78_03765 (PgaB) [AXM27607.1]
CE8 (1): BRM78_10430 [AXM28550.1]
CE9 (1): BRM78_03750 (NagA) [AXM27604.1]
CE11 (1): BRM78_04265 [AXM27678.1]
CE12 (1): BRM78_22010 (fragment) [AXM30180.1]
CE20 (1): BRM78_01165 [AXM27255.1]
CBM48+GH13 (5): BRM78_06830 (GlgX) [AXM28045.1]; BRM78_22910 (TreZ) [AXM30306.1]; BRM78_22905 [AXM30305.1]; BRM78_22930 (GlgX) [AXM30310.1]; BRM78_22345 [AXM30223.1]
CBM50 (3): BRM78_03520 [AXM27570.1]; BRM78_08905 [AXM30512.1]; BRM78_20305 [AXM29953.1]

This is Xanthomonas oryzae pv. oryzae JL28.